Gut microbiome atlas model msp_1520: Galactose metabolism
Organism: unclassified Gemmiger (metagenomic species pangenome msp_1520)
18 reactions.
The model file names no subsystems; reactions are grouped by the subsystem or pathway that their identifiers have in BiGG, VMH, KEGG or MetaCyc, so a group may be only a fragment of its pathway.

1. Galactosylglycerol galactohydrolase (rxn00819), EC 3.2.1.22
   H2O + Galactosylglycerol -> Glycerol + Galactose  (cytosol)

2. ATP:D-galactose 1-phosphotransferase (rxn00808), EC 2.7.1.6
   ATP + Galactose -> ADP + D-Galactose 1-phosphate  (cytosol)

3. UDPglucose:alpha-D-galactose-1-phosphate uridylyltransferase (rxn00701), EC 2.7.7.12
   UDP-glucose + D-Galactose 1-phosphate <-> UDP-galactose + Glucose-1-phosphate  (cytosol)

4. UDP-D-galactopyranose furanomutase (rxn00358), EC 5.4.99.9
   UDP-galactose <-> UDP-D-galacto-1,4-furanose  (cytosol)

5. 1-alpha-D-Galactosyl-myo-inositol galactohydrolase (rxn00890), EC 3.2.1.22
   H2O + Galactinol -> Galactose + L-Inositol  (cytosol)

6. Epimelibiose galactohydrolase (rxn00977), EC 3.2.1.22
   H2O + Epimelibiose -> Galactose + D-Mannose  (cytosol)

7. Melibiitol galactohydrolase (rxn02093), EC 3.2.1.22
   H2O + Melibiitol -> Galactose + Sorbitol  (cytosol)

8. ATP:D-tagatose-6-phosphate 1-phosphotransferase (rxn02314), EC 2.7.1.11, 2.7.1.144, 2.7.1.145, 2.7.1.56
   ATP + D-Tagatose 6-phosphate -> ADP + D-Tagatose 1,6-biphosphate  (cytosol)

9. ITP:D-Tagatose 6-phosphate 1-phosphotransferase (rxn02317), EC 2.7.1.11
   ITP + D-Tagatose 6-phosphate <-> IDP + D-Tagatose 1,6-biphosphate  (cytosol)

10. CTP:D-Tagatose 6-phosphate 1-phosphotransferase (rxn02315), EC 2.7.1.11
   CTP + D-Tagatose 6-phosphate -> CDP + D-Tagatose 1,6-biphosphate  (cytosol)

11. UTP:D-Tagatose 6-phosphate 1-phosphotransferase (rxn02316), EC 2.7.1.11
   UTP + D-Tagatose 6-phosphate -> UDP + D-Tagatose 1,6-biphosphate  (cytosol)

12. a-galactosidase (stachyose) (rxn02596), EC 3.2.1.22
   H2O + Stachyose -> Galactose + Melitose  (cytosol)

13. Raffinose galactohydrolase (rxn00818), EC 3.2.1.22
   H2O + Melitose -> Sucrose + Galactose  (cytosol)

14. alpha-D-Glucoside glucohydrolase (rxn00575), EC 3.2.1.20, 3.2.1.26, 3.2.1.48
   H2O + Sucrose -> D-Glucose + D-Fructose  (cytosol)

15. Raffinose fructohydrolase (rxn01737), EC 3.2.1.26
   H2O + Melitose -> D-Fructose + Melibiose  (cytosol)

16. alpha-D-Glucoside glucohydrolase (rxn00817), EC 3.2.1.20, 3.2.1.22
   H2O + Melibiose -> D-Glucose + Galactose  (cytosol)

17. Stachyose fructohydrolase (rxn02597), EC 3.2.1.26
   H2O + Stachyose -> D-Fructose + Manninotriose  (cytosol)

18. rxn03838, EC 3.2.1.22
   H2O + Manninotriose -> Galactose + Melibiose  (cytosol)